Threonine and Lysine Metabolism in Paenibacillus gorillae
Subsystem of EMBL GEMs Paenibacillus gorillae, a genome-scale metabolic model of Paenibacillus gorillae. It holds 14 reactions and 21 genes.
The model file names no subsystems; reactions are grouped by the subsystem or pathway that their identifiers have in BiGG, VMH, KEGG or MetaCyc, so a group may be only a fragment of its pathway.

1. Aspartate kinase, EC 2.7.2.4
   L-Aspartate + ATP ⇌ 4-Phospho-L-aspartate + ADP  (cytosol)
   Genes: WP_042160587.1 or WP_042162708.1

2. Aspartate-semialdehyde dehydrogenase, EC 1.2.1.11
   L-Aspartate 4-semialdehyde + NADP+ + Phosphate ⇌ 4-Phospho-L-aspartate + H+ + NADPH  (cytosol)
   Genes: WP_042160585.1

3. L-allo-threonine dehydrogenase, EC 1.1.1.381
   L-Allo-threonine + NADP+ ⇌ L-2-Amino-3-oxobutanoate + H+ + NADPH  (cytosol)
   Genes: WP_042162028.1 or WP_042163116.1 or WP_081735138.1

4. Homoserine dehydrogenase (NADPH), EC 1.1.1.3
   L-Homoserine + NADP+ ⇌ L-Aspartate 4-semialdehyde + H+ + NADPH  (cytosol)
   Genes: WP_042164714.1

5. Dihydrodipicolinate synthase
   L-Aspartate 4-semialdehyde + Pyruvate → 2,3-Dihydrodipicolinate + H+ + 2 H2O  (cytosol)
   Genes: WP_042160589.1 or WP_042169057.1

6. Dihydrodipicolinate reductase (NADPH), EC 1.3.1.26
   2,3-Dihydrodipicolinate + H+ + NADPH → NADP+ + 2,3,4,5-Tetrahydrodipicolinate  (cytosol)
   Genes: WP_042162367.1

7. Tetrahydrodipicolinate succinylase, EC 2.3.1.117
   H2O + Succinyl-CoA + 2,3,4,5-Tetrahydrodipicolinate → CoA + N-Succinyl-2-L-amino-6-oxoheptanedioate  (cytosol)
   Genes: WP_042168426.1

8. Succinyldiaminopimelate transaminase, EC 2.6.1.17
   2-Oxoglutarate + N-Succinyl-LL-2,6-diaminoheptanedioate ⇌ L-Glutamate + N-Succinyl-2-L-amino-6-oxoheptanedioate  (cytosol)
   Genes: WP_042163851.1

9. Homoserine kinase, EC 2.7.1.39
   ATP + L-Homoserine → ADP + H+ + O-Phospho-L-homoserine  (cytosol)
   Genes: WP_042162983.1 or WP_042164712.1

10. Threonine synthase, EC 4.2.3.1
   H2O + O-Phospho-L-homoserine → Phosphate + L-Threonine  (cytosol)
   Genes: WP_042166266.1

11. Succinyl-diaminopimelate desuccinylase, EC 3.5.1.18
   H2O + N-Succinyl-LL-2,6-diaminoheptanedioate → LL-2,6-Diaminoheptanedioate + Succinate  (cytosol)
   Genes: WP_042161581.1 or WP_052350668.1

12. Diaminopimelate epimerase, EC 5.1.1.7
   LL-2,6-Diaminoheptanedioate ⇌ Meso-2,6-Diaminoheptanedioate  (cytosol)
   Genes: WP_042160121.1

13. Diaminopimelate decarboxylase, EC 4.1.1.20
   Meso-2,6-Diaminoheptanedioate + H+ → CO2 + L-Lysine  (cytosol)
   Genes: WP_042160898.1 or WP_042162624.1

14. Lysine decarboxylase, EC 4.1.1.18
   H+ + L-Lysine → 1,5-Diaminopentane + CO2  (cytosol)
   Genes: WP_042171167.1

Genes: WP_042160585.1, WP_042160587.1, WP_042162708.1, WP_042162028.1, WP_042163116.1, WP_081735138.1, WP_042160898.1, WP_042162624.1, WP_042160121.1, WP_042162367.1, WP_042160589.1, WP_042169057.1, WP_042164714.1, WP_042162983.1, WP_042164712.1, WP_042171167.1, WP_042161581.1, WP_052350668.1, WP_042163851.1, WP_042168426.1, WP_042166266.1